AMP biosynthesis via de novo pathway in Labedella endophytica

Class: Purine metabolism. Proteins placed by automatic annotation (unreviewed entries).

Sub-pathway: AMP from IMP
Step 1 of 2: adenylosuccinate synthase (EC 6.3.4.4). Genes: purA (ELQ94_08790, A0A433JTB4)
  IMP + L-aspartate + GTP = N(6)-(1,2-dicarboxyethyl)-AMP + GDP + phosphate + 2 H(+) [RHEA:15753]
